N-acetylneuraminate degradation in Paenibacillus flagellatus

Class: Amino-sugar metabolism. Proteins placed by automatic annotation (unreviewed entries).

Sub-pathway: D-fructose 6-phosphate from N-acetylneuraminate
Step 3 of 5: N-acylglucosamine-6-phosphate 2-epimerase (EC 5.1.3.9). Genes: nanE (DLM86_20830, A0A2V5KTN7), DLM86_07975 (A0A2V5KUM8)
  an N-acyl-D-glucosamine 6-phosphate = an N-acyl-D-mannosamine 6-phosphate [RHEA:23932]
Step 5 of 5: glucosamine-6-phosphate deaminase (EC 3.5.99.6). Genes: nagB (DLM86_01245, A0A2V5KBZ6)
  alpha-D-glucosamine 6-phosphate + H2O = beta-D-fructose 6-phosphate + NH4(+) [RHEA:12172]
